A KEGG organism pathway
Organism: Mustela putorius furo (domestic ferret) (Eukaryotes > Animals > Mammals > Carnivora)
The steps and any description are KEGG's general ones. This genome's genes are matched to them by orthology.

## Genes
* COL1A1 (101686788): collagen alpha-1(I) chain isoform X1 [K06236]
* COL1A2 (101690329): collagen alpha-2(I) chain [K06236]
* COL3A1 (101673325): collagen alpha-1(III) chain [K19720]
* COL11A1 (101678452): collagen alpha-1(XI) chain isoform X1 [K19721]
* COL5A1 (101685105): collagen alpha-1(V) chain isoform X1 [K19721]
* COL11A2 (101692687): collagen alpha-2(XI) chain [K19721]
* COL5A2 (101673614): collagen alpha-2(V) chain [K19721]
* COL24A1 (101682002): collagen alpha-1(XXIV) chain [K19721]
* COL27A1 (101688728): collagen alpha-1(XXVII) chain isoform X1 [K19721]
* COL5A3 (101689963): collagen alpha-3(V) chain isoform X1 [K19721]
* COL9A2 (101692568): collagen alpha-2(IX) chain [K08131]
* COL9A1 (101671478): collagen alpha-1(IX) chain [K08131]
* COL9A3 (101684358): collagen alpha-3(IX) chain [K08131]
* DCN (101683638): decorin [K04660]
* VCAN (101693475): versican core protein isoform X1 [K06793]
* ELN (101685544): elastin isoform X1 [K14211]
* COL6A5 (101672161): collagen alpha-5(VI) chain isoform X2 [K06238]
* COL6A6 (101673012): collagen type VI alpha [K06238]
* COL6A1 (101692352): collagen alpha-1(VI) chain [K06238]
* 106003286: collagen type VI alpha [K06238]
* COL6A3 (101677536): collagen alpha-3(VI) chain isoform X2 [K06238]
* COL6A2 (101690463): collagen alpha-2(VI) chain isoform X2 [K06238]
* THBS1 (101694197): thrombospondin-1 [K16857]
* THBS4 (101678420): thrombospondin-4 [K04659]
* THBS2 (101691926): thrombospondin-2 [K04659]
* THBS3 (101673580): thrombospondin-3 [K04659]
* COMP (101694423): cartilage oligomeric matrix protein [K04659]
* FBN1 (101678848): fibrillin-1 [K06825]
* FBN3 (101688161): fibrillin-3 isoform X1 [K23342]
* FBN2 (101676331): fibrillin-2 [K23342]
* COL4A5 (101679039): collagen alpha-5(IV) chain isoform X1 [K06237]
* COL4A4 (101691865): collagen alpha-4(IV) chain [K06237]
* COL4A3 (101692148): collagen alpha-3(IV) chain isoform X1 [K06237]
* COL4A1 (101680746): collagen alpha-1(IV) chain isoform X3 [K06237]
* COL4A2 (101681217): collagen alpha-2(IV) chain [K06237]
* COL4A6 (101671302): collagen alpha-6(IV) chain [K06237]
* FBLN2 (101679201): fibulin-2 isoform X1 [K17307]
* FBLN1 (101693080): fibulin-1 isoform X1 [K17307]
* 101681560: basement membrane-specific heparan sulfate proteoglycan core protein [K06255]
* NID2 (101687167): nidogen-2 isoform X1 [K06826]
* NID1 (101689412): nidogen-1 [K06826]
* FN1 (101692402): fibronectin isoform X2 [K05717]
* SDC1 (101680331): syndecan-1 [K06257]
* SDC2 (101677258): syndecan-2 [K16336]
* SDC3 (101675952): syndecan-3 [K16337]
* SDC4 (101690222): syndecan-4 [K16338]
* AGRN (101686006): agrin [K06254]
* BGN (101693568): biglycan [K08118]
* DSC2 (101687080): desmocollin-2 [K07601]
* DSG2 (101687650): desmoglein-2 [K07597]
* PKP2 (101679436): plakophilin-2 [K12642]
* JUP (101677365): junction plakoglobin [K10056]
* DSP (101676103): desmoplakin isoform X1 [K10381]
* VIM (101671433): vimentin isoform X1 [K07606]
* DES (101682328): desmin [K07610]
* LAMA1 (101673993): laminin subunit alpha-1 [K05637]
* LAMA2 (101687362): laminin subunit alpha-2 [K05637]
* ITGA1 (101677795): integrin alpha-1 isoform X1 [K06480]
* ITGA2 (101676920): integrin alpha-2 isoform X1 [K06481]
* ITGA2B (101678224): integrin alpha-IIb isoform X2 [K06476]
* ITGA3 (101684180): integrin alpha-3 isoform X1 [K06482]
* ITGA4 (101681396): integrin alpha-4 [K06483]
* ITGA5 (101686447): integrin alpha-5 [K06484]
* ITGA6 (101682530): integrin alpha-6 isoform X1 [K06485]
* ITGA7 (101692696): integrin alpha-7 isoform X2 [K06583]
* ITGA8 (101692829): integrin alpha-8 [K06584]
* ITGA9 (101669936): integrin alpha-9 [K06585]
* ITGA10 (101686096): integrin alpha-10 isoform X4 [K06586]
* ITGA11 (101672159): integrin alpha-11 [K06587]
* ITGAV (101681626): integrin alpha-V [K06487]
* 101690880: LOW QUALITY PROTEIN: integrin alpha-V-like [K06487]
* ITGB1 (101685180): integrin beta-1 isoform X1 [K05719]
* ITGB3 (101683751): integrin beta-3 [K06493]
* ITGB4 (101675802): integrin beta-4 isoform X1 [K06525]
* ITGB5 (101671893): integrin beta-5 [K06588]
* ITGB6 (101690894): integrin beta-6 isoform X1 [K06589]
* ITGB7 (101685685): integrin beta-7 [K06590]
* ITGB8 (101675667): integrin beta-8 isoform X1 [K06591]
* TLN1 (101682257): talin-1 isoform X2 [K06271]
* TLN2 (101689432): talin-2 isoform X1 [K06271]
* VCL (101679725): vinculin isoform X1 [K05700]
* ACTN3 (101678589): alpha-actinin-3 [K21073]
* ACTN2 (101674315): alpha-actinin-2 isoform X1 [K21073]
* ACTG1 (101679540): actin, cytoplasmic 2 [K05692]
* ACTB (101686268): actin, cytoplasmic 1 [K05692]
* ACTG2 (101693150): actin, gamma-enteric smooth muscle [K12315]
* DAG1 (101677695): dystroglycan [K06265]
* SGCA (101686508): alpha-sarcoglycan isoform X1 [K12565]
* SGCE (101689363): epsilon-sarcoglycan isoform X1 [K27061]
* SGCB (101676646): beta-sarcoglycan [K12566]
* SGCD (101684263): delta-sarcoglycan isoform X1 [K12563]
* SGCG (101676694): gamma-sarcoglycan isoform X1 [K12564]
* SGCZ (101671937): zeta-sarcoglycan isoform X1 [K27062]
* SSPN (101683259): sarcospan isoform X1 [K22194]
* DMD (101672364): dystrophin [K10366]
* SNTA1 (101685154): alpha-1-syntrophin [K24063]
* SNTB1 (106003342): beta-1-syntrophin [K24064]
* SNTB1 (101676330): beta-1-syntrophin [K24064]
* SNTB2 (101676859): beta-2-syntrophin [K24064]
* DTNA (101674122): dystrobrevin alpha isoform X1 [K26998]
* FLNC (101692958): filamin-C isoform X1 [K27393]
* ATP1A4 (101678857): sodium/potassium-transporting ATPase subunit alpha-4 isoform X1 [K01539; EC 7.2.2.13]
* ATP1A1 (101689482): sodium/potassium-transporting ATPase subunit alpha-1 isoform X2 [K01539; EC 7.2.2.13]
* ATP1A3 (101677161): sodium/potassium-transporting ATPase subunit alpha-3 [K01539; EC 7.2.2.13]
* ATP1A2 (101678357): sodium/potassium-transporting ATPase subunit alpha-2 [K01539; EC 7.2.2.13]
* ATP1B2 (101679289): sodium/potassium-transporting ATPase subunit beta-2 [K01540]
* ATP1B3 (101693106): sodium/potassium-transporting ATPase subunit beta-3 [K01540]
* ATP1B4 (101681278): protein ATP1B4 isoform X1 [K01540]
* ATP1B1 (101677205): sodium/potassium-transporting ATPase subunit beta-1 [K01540]
* ANK3 (101673234): ankyrin-3 isoform X1 [K09259]
* SPTAN1 (101679779): spectrin alpha chain, non-erythrocytic 1 isoform X1 [K06114]
* SPTBN5 (101672975): spectrin beta chain, non-erythrocytic 5 [K06115]
* SPTBN1 (101675903): spectrin beta chain, non-erythrocytic 1 isoform X1 [K06115]
* SPTBN4 (101670914): spectrin beta chain, non-erythrocytic 4 [K06115]
* SPTBN2 (101687155): spectrin beta chain, non-erythrocytic 2 isoform X1 [K23932]
* CSRP3 (101692703): cysteine and glycine-rich protein 3 [K09377]
* CSRP1 (101692822): cysteine and glycine-rich protein 1 [K09377]
* CSRP2 (101688845): cysteine and glycine-rich protein 2 [K09377]
* MYH2 (101678392): myosin-2 isoform X1 [K24220]
* 101678693: myosin-8 [K24220]
* MYH1 (101679197): myosin-1 [K24220]
* MYH13 (101679495): myosin-13 [K24220]
* MYH4 (101693038): myosin-4 [K24220]
* MYH7B (101671087): myosin-7B isoform X1 [K24220]
* MYH3 (101678085): myosin-3 [K24220]
* 101673577: myosin-7 [K17751]
* MYH6 (101673860): myosin-6 [K17751]
* MYH10 (101684930): myosin-10 [K10352]
* MYH9 (101692760): myosin-9 [K10352]
* MYH14 (101688519): LOW QUALITY PROTEIN: myosin-14 [K10352]
* MYH11 (101682467): myosin-11 [K10352]
* MYL1 (101675867): myosin light chain 1/3, skeletal muscle isoform isoform X1 [K05738]
* MYL3 (101686212): myosin light chain 3 [K12749]
* MYL4 (101677363): myosin light chain 4 [K12750]
* MYL2 (101670913): myosin regulatory light chain 2, ventricular/cardiac muscle isoform [K10351]
* MYL5 (101690344): myosin light chain 5 [K12753]
* MYL7 (101686312): myosin regulatory light chain 2, atrial isoform isoform X1 [K12754]
* MYL9 (101679631): myosin regulatory light polypeptide 9 [K12755]
* MYL11 (101692429): myosin regulatory light chain 2, skeletal muscle isoform [K12758]
* MYBPC1 (101676458): myosin-binding protein C, slow-type isoform X2 [K12557]
* MYBPC2 (101674967): myosin-binding protein C, fast-type [K12558]
* MYBPC3 (101690976): myosin-binding protein C, cardiac-type [K12568]
* MYBPHL (101686717): myosin-binding protein H-like [K24494]
* MYBPH (101683480): myosin-binding protein H isoform X1 [K24494]
* ACTA1 (101690850): actin, alpha skeletal muscle [K10354]
* ACTC1 (101684977): actin, alpha cardiac muscle 1 [K12314]
* TNNC1 (101680196): troponin C, slow skeletal and cardiac muscles [K05865]
* TNNI1 (101692253): troponin I, slow skeletal muscle [K10371]
* TNNT1 (101678058): troponin T, slow skeletal muscle isoform X1 [K10372]
* TNNC2 (101683134): troponin C, skeletal muscle [K12042]
* TNNI2 (101690111): troponin I, fast skeletal muscle [K12043]
* TNNT3 (101686671): troponin T, fast skeletal muscle isoform X8 [K12046]
* TNNI3 (106003394): troponin I, cardiac muscle [K12044]
* TNNT2 (101690457): troponin T, cardiac muscle isoform X1 [K12045]
* TPM1 (101686383): tropomyosin alpha-1 chain isoform X1 [K10373]
* TPM2 (101678214): tropomyosin beta chain isoform X1 [K10374]
* TPM3 (101681825): tropomyosin alpha-3 chain [K09290]
* TPM4 (101688400): tropomyosin alpha-4 chain isoform X1 [K10375]
* TTN (101687481): titin [K12567; EC 2.7.11.1]
* MYOT (101685261): myotilin isoform X1 [K19875]
* TCAP (101671461): telethonin [K19879]
* SYNPO2 (101682755): synaptopodin-2 isoform X1 [K24066]
* NEB (101669885): nebulin isoform X1 [K18267]
* NEBL (101676718): nebulette isoform X10 [K25865]
* MYOZ1 (101692492): myozenin-1 [K26050]
* MYOZ2 (101681587): myozenin-2 isoform X1 [K26050]
* MYOZ3 (101678789): myozenin-3 isoform X1 [K26050]
* PDLIM2 (101674455): PDZ and LIM domain protein 2 [K23353]
* PDLIM1 (101687312): PDZ and LIM domain protein 1 [K23353]
* PDLIM4 (101690053): PDZ and LIM domain protein 4 isoform X1 [K23353]
* PDLIM3 (101677399): PDZ and LIM domain protein 3 isoform X1 [K23353]
* CAPZA1 (101686910): F-actin-capping protein subunit alpha-1 [K10364]
* CAPZA3 (101693564): F-actin-capping protein subunit alpha-3 [K10364]
* CAPZA2 (101675355): F-actin-capping protein subunit alpha-2 [K10364]
* CAPZB (101681850): F-actin-capping protein subunit beta isoform X1 [K10365]
* XIRP1 (101676032): xin actin-binding repeat-containing protein 1 [K27381]
* XIRP2 (101687943): xin actin-binding repeat-containing protein 2 isoform X1 [K27381]
* NRAP (101684561): nebulin-related-anchoring protein isoform X1 [K24421]
* MYPN (101686559): myopalladin [K22028]
* PDLIM7 (101681939): PDZ and LIM domain protein 7 isoform X1 [K19867]
* PDLIM5 (101682204): PDZ and LIM domain protein 5 isoform X1 [K19867]
* LDB3 (101684657): LIM domain-binding protein 3 isoform X6 [K19867]
* TMOD1 (101685066): tropomodulin-1 [K10370]
* TMOD4 (101673761): tropomodulin-4 isoform X1 [K10370]
* TMOD3 (101683474): tropomodulin-3 isoform X1 [K10370]
* TMOD2 (101684142): tropomodulin-2 [K10370]
* ZYX (101676685): zyxin isoform X1 [K06273]
* FHL1 (101683449): four and a half LIM domains protein 1 isoform X1 [K14365]
* FHL2 (101687366): four and a half LIM domains protein 2 [K14380]
* FHL3 (101688983): four and a half LIM domains protein 3 [K24414]
* LMOD2 (101685035): leiomodin-2 [K22030]
* LMOD3 (101679896): leiomodin-3 [K22030]
* LMOD1 (101671129): leiomodin-1 [K22030]
* ANKRD1 (101674884): ankyrin repeat domain-containing protein 1 [K21433]
* ANKRD2 (101693364): ankyrin repeat domain-containing protein 2 [K21434]
* ANKRD23 (101688550): ankyrin repeat domain-containing protein 23 [K21438]
* FMNL2 (101674763): formin-like protein 2 isoform X1 [K23957]
* FMNL1 (101688533): formin-like protein 1 isoform X1 [K23957]
* FMNL3 (101688947): formin-like protein 3 isoform X1 [K23957]
* INF2 (101678570): inverted formin-2 isoform X1 [K23958]
* DAAM2 (101680408): disheveled-associated activator of morphogenesis 2 [K04512]
* DAAM1 (101684732): disheveled-associated activator of morphogenesis 1 isoform X2 [K04512]
* DIAPH1 (101674562): protein diaphanous homolog 1 isoform X5 [K05740]
* DIAPH2 (101690551): protein diaphanous homolog 2 isoform X5 [K05741]
* DIAPH3 (101676288): protein diaphanous homolog 3 isoform X3 [K05745]
* FMN2 (101683173): formin-2 [K02184]
* MYOM3 (101672184): myomesin-3 [K24495]
* MYOM1 (101687935): myomesin-1 isoform X2 [K24495]
* MYOM2 (101689554): myomesin-2 [K24495]
* ENO2 (101679228): gamma-enolase [K01689; EC 4.2.1.11]
* ENO1 (101680330): alpha-enolase isoform X1 [K01689; EC 4.2.1.11]
* ENO3 (101674624): beta-enolase isoform X1 [K01689; EC 4.2.1.11]
* ANK2 (101671186): ankyrin-2 isoform X7 [K09255]
* CKM (101694559): creatine kinase M-type [K27382; EC 2.7.3.2]
* TRIM54 (101686231): tripartite motif-containing protein 54 [K10653]
* TRIM55 (101691395): tripartite motif-containing protein 55 isoform X1 [K10654]
* TRIM63 (101682637): E3 ubiquitin-protein ligase TRIM63 [K10655; EC 2.3.2.27]
* AMPD2 (101692777): AMP deaminase 2 isoform X1 [K01490; EC 3.5.4.6]
* AMPD1 (101681682): AMP deaminase 1 isoform X1 [K01490; EC 3.5.4.6]
* AMPD3 (101678350): AMP deaminase 3 isoform X1 [K01490; EC 3.5.4.6]
* 106004496: obscurin-like [K17531; EC 2.7.11.1]
* OBSCN (101690467): obscurin [K17531; EC 2.7.11.1]
* CAPN3 (101675191): calpain-3 isoform X1 [K08573; EC 3.4.22.54]
* PLEC (101694502): plectin [K10388]
* SYNE3 (101670733): nesprin-3 isoform X1 [K21761]
* SYNE1 (101692147): nesprin-1 isoform X1 [K19326]
* SYNE2 (101673979): nesprin-2 isoform X5 [K19346]
* SUN2 (101672489): SUN domain-containing protein 2 [K19347]
* SUN1 (101687026): SUN domain-containing protein 1 isoform X1 [K19347]
* TMEM43 (101678396): transmembrane protein 43 [K27488]
* EMD (101689231): emerin [K12569]
* LBR (101681647): lamin-B receptor [K19532; EC 1.3.1.70]
* LMNA (101685893): lamin [K12641]
* LMNB1 (101679686): lamin-B1 [K07611]
* LMNB2 (101671833): lamin-B2 [K07611]

The pathway described above: Cytoskeleton in muscle cells - Mustela putorius furo (domestic ferret)
KEGG pathway mpuf04820
Class: Cellular Processes > Cell motility

## Related pathways
* ECM-receptor interaction; Motor proteins
